GMP biosynthesis in Dolosicoccus paucivorans

Class: Purine metabolism. Proteins placed by automatic annotation (unreviewed entries).

Sub-pathway: GMP from XMP (L-Gln route)
Step 1 of 1: GMP synthase (glutamine-hydrolyzing) (EC 6.3.5.2). Genes: guaA (CJ205_04905, A0A2N6SMN4)
  XMP + L-glutamine + ATP + H2O = GMP + L-glutamate + AMP + diphosphate + 2 H(+) [RHEA:11680]
